Organism: Cognatishimia maritima. Proteins placed by automatic annotation (unreviewed entries).

Sub-pathway: L-valine from pyruvate
Step 1 of 4: acetolactate synthase (EC 2.2.1.6). Genes: SAMN04488044_0341 (A0A1M5IIE8), SAMN04488044_0342 (A0A1M5III3)
  2 pyruvate + H(+) = (2S)-2-acetolactate + CO2 [RHEA:25249]
Step 2 of 4: ketol-acid reductoisomerase (NADP(+)) (EC 1.1.1.86); ketol-acid reductoisomerase [NAD(P)(+)] (EC 1.1.1.383). Genes: ilvC (SAMN04488044_3008, A0A1M5UYZ8)
  (2R)-2,3-dihydroxy-3-methylbutanoate + NADP(+) = (2S)-2-acetolactate + NADPH + H(+) [RHEA:22068]
  (2R,3R)-2,3-dihydroxy-3-methylpentanoate + NADP(+) = (S)-2-ethyl-2-hydroxy-3-oxobutanoate + NADPH + H(+) [RHEA:13493]
Step 3 of 4: dihydroxy-acid dehydratase (EC 4.2.1.9). Genes: ilvD (SAMN04488044_2962, A0A1M5UUP9)
  (2R,3R)-2,3-dihydroxy-3-methylpentanoate = (S)-3-methyl-2-oxopentanoate + H2O [RHEA:27694]
  (2R)-2,3-dihydroxy-3-methylbutanoate = 3-methyl-2-oxobutanoate + H2O [RHEA:24809]
Step 4 of 4: branched-chain-amino-acid transaminase (EC 2.6.1.42). Genes: ilvE (SAMN04488044_2618, A0A1M5T984)
  L-leucine + 2-oxoglutarate = 4-methyl-2-oxopentanoate + L-glutamate [RHEA:18321]
  L-valine + 2-oxoglutarate = 3-methyl-2-oxobutanoate + L-glutamate [RHEA:24813]
  L-isoleucine + 2-oxoglutarate = (S)-3-methyl-2-oxopentanoate + L-glutamate [RHEA:24801]

Pathway: L-valine biosynthesis (amino-acid biosynthesis) in Cognatishimia maritima.
